A KEGG organism pathway
Organism: Flavobacterium ammoniigenes (Prokaryotes > Bacteria > Bacteroidota > Flavobacterium)
Projected from a reference pathway through KEGG orthologs, so not all of it need apply to this organism.

Interactions and regulation (reference wiring, genes placed by orthology):
  Key: -> activation, -| inhibition, => induced expression, =| repressed expression, --- binding, -+- dissociation, ..> indirect effect, -/- lost interaction, ... state change.
  Orthophosphate is linked to phoR/rprX (relation type not given)
  phoR/rprX -> phoP/GENT5_08110 [phoB1] (phosphorylation)

Genes:
  phoR (GENT5_02950): two-component sensor histidine kinase [K07636; EC 2.7.13.3]
  rprX (GENT5_15010): two-component sensor histidine kinase [K07636; EC 2.7.13.3]
  phoP (GENT5_02960): DNA-binding response regulator [K07658]
  GENT5_08110: hypothetical protein [K07658]
  GENT5_12510: hypothetical protein [K02259; EC 1.17.99.9]
  dnaA (GENT5_00010): chromosomal replication initiator protein DnaA [K02313]
  ddpX (GENT5_16980): D-alanyl-D-alanine dipeptidase [K08641; EC 3.4.13.22]
  glnA (GENT5_19570): glutamine synthetase [K01915; EC 6.3.1.2]
  glnII (GENT5_19580): glutamine synthetase [K01915; EC 6.3.1.2]
  GENT5_17450: acetyl-CoA acetyltransferase [K00626; EC 2.3.1.9]
  rpoN (GENT5_03510): RNA polymerase sigma-54 factor [K03092]
  ccoN_ccoO (GENT5_12700): bifunctional cbb3-type cytochrome C oxidase subunit I/II [K15862; EC 7.1.1.9]
  ccoQ (GENT5_12710): cytochrome c oxidase subunit IV [K00407]
  ccoP (GENT5_12720): cytochrome c oxidase subunit III [K00406]
  GENT5_15430: membrane protein [K12340]
  GENT5_02260: transporter [K12340]
  GENT5_00020: protein-tyrosine-phosphatase [K25307; EC 3.1.3.48]

The pathway described above: Two-component system - Flavobacterium ammoniigenes
KEGG pathway fan02020
Class: Environmental Information Processing > Signal transduction

Two-component signal transduction systems enable bacteria to sense, respond, and adapt to changes in their environment or in their intracellular state. Each two-component system consists of a sensor protein-histidine kinase (HK) and a response regulator (RR). In the prototypical two-component pathway, the sensor HK phosphorylates its own conserved His residue in response to a signal(s) in the environment. Subsequently, the phosphoryl group of HK is transferred onto a specific Asp residue on the RR. The activated RR can then effect changes in cellular physiology, often by regulating gene expression. Two-component pathways thus often enable cells to sense and respond to stimuli by inducing changes in transcription.
